L-proline degradation into L-glutamate in Chryseobacterium taichungense

Class: Amino-acid degradation. Proteins placed by automatic annotation (unreviewed entries).

Sub-pathway: L-glutamate from L-proline
Step 2 of 2: L-glutamate gamma-semialdehyde dehydrogenase (EC 1.2.1.88). Genes: SAMN05421856_11257 (A0A1H8D9Y0)
  L-glutamate 5-semialdehyde + NAD(+) + H2O = L-glutamate + NADH + 2 H(+) [RHEA:30235]
